KBase model GCF_000219585.1: Vitamin B6 metabolism
Organism: Nitrosomonas sp. Is79A3
6 reactions and 5 genes.
The model file names no subsystems; reactions are grouped by the subsystem or pathway that their identifiers have in BiGG, VMH, KEGG or MetaCyc, so a group may be only a fragment of its pathway.

1. pyridoxine 5'-phosphate synthase (rxn04070_c0), EC 2.6.99.2
   1-deoxy-D-xylulose5-phosphate + 3-Amino-2-oxopropyl phosphate → 2 H2O + Phosphate + H+ + Pyridoxine phosphate  (cytosol)
   Genes: NIT79A3_RS09640

2. D-erythrose 4-phosphate:NAD+ oxidoreductase (rxn01331_c0), EC 1.2.1.72
   H2O + NAD + D-Erythrose4-phosphate → NADH + 2 H+ + 4-Phosphoerythronate  (cytosol)
   Genes: NIT79A3_RS02230

3. NAD-dependent threonine 4-phosphate dehydrogenase (rxn03951_c0), EC 1.1.1.262
   NAD + 4-(Phosphonooxy)-threonine ⇌ NADH + H+ + 2-Amino-3-oxo-4-phosphonooxybutyrate  (cytosol)
   Genes: NIT79A3_RS09930

4. O-Phospho-4-hydroxy-L-threonine phospho-lyase (adding water) (rxn03446_c0), EC 4.2.3.1
   H2O + 4-(Phosphonooxy)-threonine → Phosphate + 4-Hydroxy-L-threonine  (cytosol)
   Genes: NIT79A3_RS04175

5. O-Phospho-4-hydroxy-L-threonine:2-oxoglutarate aminotransferase (rxn03445_c0), EC 2.6.1.52
   2-Oxoglutarate + 4-(Phosphonooxy)-threonine ⇌ L-Glutamate + 2-Oxo-3-hydroxy-4-phosphobutanoate  (cytosol)
   Genes: NIT79A3_RS13965

6. Pyridoxal 5-phosphate synthase (rxn05144_c0)
   L-Glutamine + Glyceraldehyde3-phosphate + D-Ribulose5-phosphate → 3 H2O + Phosphate + Pyridoxal phosphate + L-Glutamate + H+  (cytosol)